Methane metabolism - Mycobacterium haemophilum
KEGG pathway mhad00680
Organism: Mycobacterium haemophilum (Prokaryotes > Bacteria > Actinomycetota > Mycobacterium)
Projected from a reference pathway through KEGG orthologs, so not all of it need apply to this organism.
Class: Metabolism > Energy metabolism

Methane is metabolized principally by methanotrophs and methanogens in the global carbon cycle. Methanotrophs consume methane as the only source of carbon, while methanogens produce methane as a metabolic byproduct. Methylotrophs, which are microorganisms that can obtain energy for growth by oxidizing one-carbon compounds, such as methanol and methane, are situated between methanotrophs and methanogens. Methanogens can obtain energy for growth by converting a limited number of substrates to methane under anaerobic conditions. Three types of methanogenic pathways are known: CO2 to methane, methanol to methane, and acetate to methane. Methanogens use 2-mercaptoethanesulfonate (CoM; coenzyme M) as the terminal methyl carrier in methanogenesis and have four enzymes for CoM biosynthesis. Coenzyme B-Coenzyme M heterodisulfide reductase (Hdr), requiring for the final reaction steps of methanogenic pathway, is divided into two types: cytoplasmic HdrABC in most methanogens and membrane-bound HdrED in Methanosarcina species. In methanotrophs and methyltrophs methane is oxidized to form formaldehyde, which is at the diverging point for further oxidation to CO2 for energy source and assimilation for biosynthesis. There are three pathways that convert formaldehyde to C2 or C3 compounds: serine pathway, ribulose monophosphate pathway, and xylulose monophosphate pathway. The first two pathways are found in prokaryotes and the third is found in yeast. As a special case of methylotrophs, various amines can be used as carbon sources in trimethylamine metabolism.

Serine biosynthesis, glycerate-3P => serine (module M00020, complete in this genome):
1) 3-Phospho-D-glycerate => 3-Phosphonooxypyruvate. 3-Phospho-D-glycerate + NAD+ <=> 3-Phosphonooxypyruvate + NADH + H+ (R01513, EC 1.1.1.95). Catalysed by D-3-phosphoglycerate dehydrogenase / 2-oxoglutarate reductase: B586_15675, B586_18585.
2) 3-Phosphonooxypyruvate => O-Phospho-L-serine. O-Phospho-L-serine + 2-Oxoglutarate <=> 3-Phosphonooxypyruvate + L-Glutamate (R04173, EC 2.6.1.52). Catalysed by phosphoserine aminotransferase: B586_05930.
3) O-Phospho-L-serine => L-Serine. O-Phospho-L-serine + H2O <=> L-Serine + Orthophosphate (R00582, EC 3.1.3.3). Catalysed by phosphoserine phosphatase: B586_15870.

F420 biosynthesis, archaea (module M00378, partly present):
1) 5-Amino-6-(1-D-ribitylamino)uracil => 5-Amino-5-(4-hydroxybenzyl)-6-(D-ribitylimino)-5,6-dihydrouracil. 5-Amino-6-(1-D-ribitylamino)uracil + L-Tyrosine + S-Adenosyl-L-methionine <=> 5-Amino-5-(4-hydroxybenzyl)-6-(D-ribitylimino)-5,6-dihydrouracil + Iminoglycine + L-Methionine + 5'-Deoxyadenosine (R12161, EC 2.5.1.147). Catalysed by FO synthase: fbiC (B586_07415).
2) 5-Amino-5-(4-hydroxybenzyl)-6-(D-ribitylimino)-5,6-dihydrouracil => 7,8-Didemethyl-8-hydroxy-5-deazariboflavin. 5-Amino-5-(4-hydroxybenzyl)-6-(D-ribitylimino)-5,6-dihydrouracil + S-Adenosyl-L-methionine <=> 7,8-Didemethyl-8-hydroxy-5-deazariboflavin + Ammonia + L-Methionine + 5'-Deoxyadenosine (R12162, EC 4.3.1.32). Catalysed by FO synthase: fbiC.
3) New starting compound: (2S)-2-Phospholactate => (2S)-Lactyl-2-diphospho-5'-guanosine. (2S)-2-Phospholactate + GTP <=> (2S)-Lactyl-2-diphospho-5'-guanosine + Diphosphate (R09397, EC 2.7.7.68). Catalysed by 2-phospho-L-lactate/phosphoenolpyruvate guanylyltransferase: B586_15605.
4) (2S)-Lactyl-2-diphospho-5'-guanosine + 7,8-Didemethyl-8-hydroxy-5-deazariboflavin => Coenzyme F420-0. 7,8-Didemethyl-8-hydroxy-5-deazariboflavin + (2S)-Lactyl-2-diphospho-5'-guanosine <=> Coenzyme F420-0 + GMP (R09398, EC 2.7.8.28). Catalysed by LPPG:FO 2-phospho-L-lactate transferase: B586_17490.
5) Coenzyme F420-0 => Coenzyme F420-1. Coenzyme F420-0 + GTP + L-Glutamate <=> Coenzyme F420-1 + GDP + Orthophosphate (R09399, EC 6.3.2.31). Catalysed by dehydro coenzyme F420 reductase / coenzyme F420-0:L-glutamate ligase / coenzyme F420-1:gamma-L-glutamate ligase: B586_17495.
6) Coenzyme F420-1 => Coenzyme F420. Coenzyme F420-1 + GTP + L-Glutamate <=> Coenzyme F420 + GDP + Orthophosphate (R09400, EC 6.3.2.34). Catalysed by dehydro coenzyme F420 reductase / coenzyme F420-0:L-glutamate ligase / coenzyme F420-1:gamma-L-glutamate ligase: B586_17495.

Formaldehyde assimilation, ribulose monophosphate pathway (module M00345, partly present):
1) D-Ribulose 5-phosphate + Formaldehyde => D-arabino-Hex-3-ulose 6-phosphate. Reaction R05338. No gene is listed for this step.
2) D-arabino-Hex-3-ulose 6-phosphate => D-Fructose 6-phosphate. Reaction R05339. No gene is listed for this step.
3) D-Fructose 6-phosphate => D-Fructose 1,6-bisphosphate. ATP + D-Fructose 6-phosphate <=> ADP + D-Fructose 1,6-bisphosphate (R00756, EC 2.7.1.11). Catalysed by 6-phosphofructokinase 2: B586_16680; ATP-dependent phosphofructokinase / diphosphate-dependent phosphofructokinase: B586_15730.
4) D-Fructose 1,6-bisphosphate <=> D-Glyceraldehyde 3-phosphate. D-Fructose 1,6-bisphosphate <=> Glycerone phosphate + D-Glyceraldehyde 3-phosphate (R01068, EC 4.1.2.13). Catalysed by fructose-bisphosphate aldolase, class II: B586_00440.

Further reactions:
* Glycine => L-Serine. 5,10-Methylenetetrahydrofolate + Glycine + H2O <=> Tetrahydrofolate + L-Serine (R00945, EC 2.1.2.1). Catalysed by glycine hydroxymethyltransferase: B586_07045.
* 2-Phospho-D-glycerate <=> Phosphoenolpyruvate. 2-Phospho-D-glycerate <=> Phosphoenolpyruvate + H2O (R00658, EC 4.2.1.11). Catalysed by enolase 1/2/3: B586_06760.
* Phosphoenolpyruvate => Oxaloacetate. Orthophosphate + Oxaloacetate <=> H2O + Phosphoenolpyruvate + CO2 (R00345, EC 4.1.1.31). Catalysed by phosphoenolpyruvate carboxylase: B586_13355.
* Oxaloacetate => (S)-Malate. (S)-Malate + NAD+ <=> Oxaloacetate + NADH + H+ (R00342, EC 1.1.1.37). Catalysed by malate dehydrogenase: B586_07795.
* Acetate <=> Acetyl phosphate. ATP + Acetate <=> ADP + Acetyl phosphate (R00315, EC 2.7.2.1). Catalysed by acetate kinase: B586_00335.
* Acetyl phosphate <=> Acetyl-CoA. Acetyl-CoA + Orthophosphate <=> CoA + Acetyl phosphate (R00230, EC 2.3.1.8). Catalysed by phosphate acetyltransferase: B586_00340.
* Acetate <=> Acetyl-CoA. ATP + Acetate + CoA <=> AMP + Diphosphate + Acetyl-CoA (R00235, EC 6.2.1.1). Catalysed by acetyl-CoA synthetase: B586_04020.
* (2R)-3-Sulfolactate => 3-Sulfopyruvate. (2R)-3-Sulfolactate + NAD+ <=> 3-Sulfopyruvate + NADH + H+ (R07136, EC 1.1.1.37). Catalysed by malate dehydrogenase: B586_07795.
* D-Fructose 1,6-bisphosphate => D-Fructose 6-phosphate. D-Fructose 1,6-bisphosphate + H2O <=> D-Fructose 6-phosphate + Orthophosphate (R00762, EC 3.1.3.11). Catalysed by fructose-1,6-bisphosphatase II: B586_07075.
* L-Serine => 5,10-Methylenetetrahydromethanopterin. L-Serine + 5,6,7,8-Tetrahydromethanopterin <=> 5,10-Methylenetetrahydromethanopterin + Glycine + H2O (R09099, EC 2.1.2.1). Catalysed by glycine hydroxymethyltransferase: B586_07045.
* 2-Phospho-D-glycerate <=> 3-Phospho-D-glycerate (R01518, EC 5.4.2.11). Catalysed by 2,3-bisphosphoglycerate-dependent phosphoglycerate mutase: gpmA (B586_19580).
* Phosphoenolpyruvate => Enolpyruvoyl-2-diphospho-5'-guanosine. Phosphoenolpyruvate + GTP <=> Enolpyruvoyl-2-diphospho-5'-guanosine + Diphosphate (R12646, EC 2.7.7.105). Catalysed by 2-phospho-L-lactate/phosphoenolpyruvate guanylyltransferase: B586_15605.
* Enolpyruvoyl-2-diphospho-5'-guanosine + 7,8-Didemethyl-8-hydroxy-5-deazariboflavin => Dehydro coenzyme F420-0. Enolpyruvoyl-2-diphospho-5'-guanosine + 7,8-Didemethyl-8-hydroxy-5-deazariboflavin <=> GMP + Dehydro coenzyme F420-0 (R12648, EC 2.7.8.28). Catalysed by LPPG:FO 2-phospho-L-lactate transferase: B586_17490.
* Dehydro coenzyme F420-0 => Coenzyme F420-0. Coenzyme F420-0 + FMN <=> Dehydro coenzyme F420-0 + Reduced FMN (R12720, EC 1.3.8.17). Catalysed by dehydro coenzyme F420 reductase / coenzyme F420-0:L-glutamate ligase / coenzyme F420-1:gamma-L-glutamate ligase: B586_17495.
* Pyruvate => Phosphoenolpyruvate. ATP + Pyruvate + H2O <=> AMP + Phosphoenolpyruvate + Orthophosphate (R00199, EC 2.7.9.2). Catalysed by pyruvate, water dikinase: B586_16790.
* S-(Hydroxymethyl)glutathione => S-Formylglutathione. S-(Hydroxymethyl)glutathione + NAD+ <=> S-Formylglutathione + NADH + H+ (R06983, EC 1.1.1.284). Catalysed by S-(hydroxymethyl)glutathione dehydrogenase / alcohol dehydrogenase: B586_05040.

Compounds on the reference map, across all species:
CO2; Pyruvate; Acetyl-CoA; Acetate; Oxaloacetate; Glycine; Glyoxylate; Formate; L-Serine; Formaldehyde; Phosphoenolpyruvate; L-Tyrosine; D-Fructose 6-phosphate; Tetrahydrofolate; Glycerone phosphate; D-Glyceraldehyde 3-phosphate; Methanol; 5,10-Methylenetetrahydrofolate; (S)-Malate; Hydroxypyruvate; Glycerone; 3-Phospho-D-glycerate; D-Ribulose 5-phosphate; Methylamine; Acetyl phosphate; D-Xylulose 5-phosphate; CO; D-Glycerate; 2-Oxoadipate; D-Fructose 1,6-bisphosphate; Tyramine; Dimethylamine; Trimethylamine; Sulfoacetaldehyde; 2-Phospho-D-glycerate; Methanofuran; Coenzyme F420; Formylmethanofuran; O-Phospho-L-serine; S-Formylglutathione; N-Methyl-L-glutamate; Reduced coenzyme F420; Trimethylamine N-oxide; 5,6,7,8-Tetrahydromethanopterin; 5-Formyl-5,6,7,8-tetrahydromethanopterin; Methane; 3-Phosphonooxypyruvate; Coenzyme M; 2-(Methylthio)ethanesulfonate; 5,10-Methenyltetrahydromethanopterin; L-Malyl-CoA; 5,10-Methylenetetrahydromethanopterin; 5-Methyl-5,6,7,8-tetrahydromethanopterin; Coenzyme B; 5-Amino-6-(1-D-ribitylamino)uracil; Coenzyme M 7-mercaptoheptanoylthreonine-phosphate heterodisulfide; 3-Sulfopyruvate; D-arabino-Hex-3-ulose 6-phosphate; (2R)-O-Phospho-3-sulfolactate; (2R)-3-Sulfolactate; S-(Hydroxymethyl)glutathione; (R)-(Homo)2-citrate; 2-Oxopimelate; 2-Oxosuberate; 7-Oxoheptanoic acid; 7-Mercaptoheptanoic acid; 7-Mercaptoheptanoylthreonine; (-)-threo-Iso(homo)2-citrate; (R)-(Homo)3-citrate; (-)-threo-Iso(homo)3-citrate; 5-Methyl-H4SPT; Tetrahydrosarcinapterin; Coenzyme F420-3; Coenzyme F420-1; Coenzyme F420-0; 7,8-Didemethyl-8-hydroxy-5-deazariboflavin; (2S)-Lactyl-2-diphospho-5'-guanosine; (2S)-2-Phospholactate; cis-(Homo)2-aconitate; cis-(Homo)3-aconitate; gamma-Glutamyltyramine; (5-Formylfuran-3-yl)methyl phosphate; [5-(Aminomethyl)furan-3-yl]methyl phosphate; [5-(Aminomethyl)furan-3-yl]methyl diphosphate; (4-{4-[2-(gamma-L-Glutamylamino)ethyl]phenoxymethyl}furan-2-yl)methanamine; 5-Amino-5-(4-hydroxybenzyl)-6-(D-ribitylimino)-5,6-dihydrouracil; Dehydro coenzyme F420-0; Enolpyruvoyl-2-diphospho-5'-guanosine

Modules complete in this genome:
* Serine biosynthesis, glycerate-3P => serine (M00020)

Related pathways:
* Glycolysis / Gluconeogenesis; Pentose phosphate pathway; Glycine, serine and threonine metabolism; Lysine biosynthesis; Glyoxylate and dicarboxylate metabolism; Other carbon fixation pathways; Riboflavin metabolism; Folate biosynthesis; Nitrogen metabolism; Sulfur metabolism
